L-proline biosynthesis in Neotamlana sedimentorum

Class: Amino-acid biosynthesis. Proteins placed by automatic annotation (unreviewed entries).

Sub-pathway: L-glutamate 5-semialdehyde from L-glutamate
Step 1 of 2: glutamate 5-kinase (EC 2.7.2.11). Genes: proB (PW52_14965, A0A0D7W4U5), proB (PW52_09995, A0A0D7WCE0)
  L-glutamate + ATP = L-glutamyl 5-phosphate + ADP [RHEA:14877]
Step 2 of 2: glutamate-5-semialdehyde dehydrogenase (EC 1.2.1.41). Genes: proA (PW52_10000, A0A0D7WCQ5)
  L-glutamate 5-semialdehyde + phosphate + NADP(+) = L-glutamyl 5-phosphate + NADPH + H(+) [RHEA:19541]

Sub-pathway: L-proline from L-glutamate 5-semialdehyde
Step 1 of 1: pyrroline-5-carboxylate reductase (EC 1.5.1.2). Genes: proC (PW52_14970, A0A0D7W172), proC (PW52_10010, A0A0D7W8P6)
  L-proline + NAD(+) = (S)-1-pyrroline-5-carboxylate + NADH + 2 H(+) [RHEA:14105]
  L-proline + NADP(+) = (S)-1-pyrroline-5-carboxylate + NADPH + 2 H(+) [RHEA:14109]

Not placed at a step:
Other members. Genes: rocD (PW52_06725, A0A0D7WB43)
